# OB06G32000 targets

Organism: Oryza brachyantha
Source: PlantRegMap
Method: promoter scan with the factor's binding motif, no further support

Genes with the motif in their promoter (809):
OB02G30790 OB05G28200 OB08G30550 OB10G11120 OB11G28130 OB01G19760 OB10G19620 OB01G48300 OB04G12170 OB05G26370 OB01G25790 OB10G20160 OB07G28640 OB07G10510 OB01G31090 OB06G23850 EPlOBRG00000000932 OB03G25340 OB07G27030 OB12G18680 OB11G14350 OB06G12930 OB09G16370 OB11G26460 OB11G24240
OB03G12690 OB03G17880 OB07G24260 OB01G53590 OB07G17090 OB01G47060 OB12G26700 OB10G15120 OB04G35630 OB06G25050 OB03G20030 OB03G17710 OB10G11590 OB05G23890 OB06G11490 OB06G17450 OB11G23630 OB08G26940 OB03G40770 OB07G19000 OB06G12040 OB04G26660 OB01G49610 OB01G25150 OB12G12940
OB12G16530 OB08G15980 OB12G13780 OB07G19340 OB02G12490 OB08G16040 OB07G19460 OB12G14520 OB01G31060 OB12G20360 OB11G12120 OB01G25200 OB01G53410 OB02G13270 OB10G23560 OB11G24870 OB04G12940 OB02G43290 OB02G32290 OB02G34730 EPlOBRG00000001720 OB03G38300 OB02G45440 OB04G24660 OB01G38770
OB06G19880 OB03G32440 OB01G36540 OB06G28380 OB06G34940 OB09G11860 OB06G11360 OB10G22130 OB12G24000 OB11G25770 OB11G24120 OB10G19460 OB07G29640 OB03G16070 OB06G12600 OB07G12940 OB01G12970 OB12G16020 OB02G38200 EPlOBRG00000000591 OB10G21980 OB01G31410 OB09G10480 OB07G27490 OB04G25120
OB05G28520 OB12G22730 OB11G11120 OB07G24870 OB11G19150 OB07G14520 OB06G13930 OB04G22040 OB03G45080 OB07G27480 OB11G16890 OB07G32770 OB08G24180 OB04G21040 OB04G24800 OB01G42910 OB11G25640 OB10G19120 OB02G36160 OB08G26860 OB04G19960 OB03G42740 OB02G15480 OB01G12820 OB01G28180
OB06G11280 OB08G25390 OB04G26300 OB08G28380 OB03G14750 OB05G25650 OB06G26400 OB01G42380 OB01G15510 OB09G13950 OB09G13100 OB05G25620 OB05G30480 OB11G25630 OB02G44130 OB03G44970 OB03G43810 OB01G50470 OB11G27040 OB05G19560 OB10G16280 OB02G18450 OB03G28940 OB0093G10040 OB07G23410
OB04G12010 OB10G20190 OB01G37790 OB04G12420 OB11G21970 OB03G12780 OB02G14390 OB08G10080 OB11G18810 OB04G37330 OB01G33750 OB04G33650 OB06G28430 OB05G11160 OB07G13770 OB04G24210 OB07G17980 OB11G13700 EPlOBRG00000000694 OB11G26610 OB12G11870 OB02G28980 OB04G11360 OB08G22770 OB11G10690
OB02G22580 OB07G30340 OB12G14910 OB01G53020 OB07G18560 OB07G11800 OB05G24220 OB02G30750 OB04G26520 OB05G19430 OB05G26600 OB01G50990 OB02G25970 OB05G20430 OB04G37020 OB04G24810 EPlOBRG00000001361 EPlOBRG00000001524 OB02G29110 OB02G21690 OB03G39420 OB01G48410 OB06G29280 OB08G22240 OB05G24370
OB01G10040 OB01G15230 OB10G18050 OB11G27210 OB06G14570 OB06G23650 OB03G20020 OB07G30410 OB11G22240 OB0068G10030 OB03G43490 OB01G47800 OB03G34410 OB11G19090 OB04G10920 OB06G27670 OB06G33850 OB01G41670 OB08G27760 OB04G10450 OB03G37900 OB04G36020 OB09G17220 OB01G11790 OB07G31590
OB09G17550 OB10G19280 OB10G17490 OB06G27660 OB06G10620 OB01G27340 OB11G26430 OB06G13030 EPlOBRG00000000677 OB12G26710 OB10G11100 OB09G12380 OB02G10240 OB10G25050 OB12G17250 OB04G15390 OB05G31420 OB07G28420 OB01G22890 OB10G13890 OB06G12500 EPlOBRG00000000879 OB04G11740 OB09G23260 EPlOBRG00000000759
OB06G24320 OB02G34230 OB06G12510 OB01G17340 OB08G27380 OB06G25570 OB12G10950 OB03G32940 OB02G15320 OB12G11740 OB01G47850 OB01G28470 EPlOBRG00000001470 OB01G13950 OB01G48950 OB12G15100 OB02G28370 OB04G20290 OB02G15840 OB06G21000 OB08G15330 OB03G27300 OB04G36220 OB10G20660 OB12G24980
OB11G19520 OB12G18530 OB07G16600 OB02G17110 OB06G33610 OB02G21760 OB01G15220 OB01G29750 OB01G35630 OB02G14620 OB11G10700 OB06G21640 OB04G34130 OB02G39940 OB08G29150 OB01G24550 OB01G40920 OB10G23690 OB01G17700 OB06G35050 OB01G27930 OB03G44760 EPlOBRG00000000660 OB01G52160 OB11G17330
OB03G44210 OB08G12730 OB01G37880 OB01G51070 OB08G23000 OB03G41070 OB06G17580 OB0137G10030 OB01G10500 OB09G10910 OB07G16200 OB11G19620 OB01G50870 OB04G19020 OB11G17660 OB08G26850 OB07G15140 OB04G19480 OB12G25990 EPlOBRG00000000359 OB11G22080 OB04G24270 OB05G12000 EPlOBRG00000001837 OB10G10350
OB06G21860 OB10G22640 OB02G26840 OB09G26510 OB07G14320 OB10G25590 OB03G40590 EPlOBRG00000001724 OB02G37610 OB09G16630 OB02G45530 OB12G15250 OB0095G10030 OB03G25440 OB01G12490 OB08G30070 OB03G14160 OB03G31210 OB11G21670 OB06G17250 OB11G15170 OB02G14730 OB03G32540 OB06G23080 OB08G30180
OB09G15690 OB08G29670 OB01G27850 OB11G21160 OB05G16750 OB04G30610 OB03G33840 OB12G16670 OB07G21510 OB01G15950 OB01G48870 OB06G14190 OB01G24230 OB02G31190 OB01G29380 OB02G22700 OB07G18110 EPlOBRG00000001909 OB02G42400 OB06G10630 OB09G26940 OB04G18300 OB09G10450 OB01G51080 OB12G21540
OB03G16630 OB02G44270 OB03G34690 OB04G36010 OB07G14890 OB07G16710 OB10G13730 OB10G24160 OB01G36140 OB03G37170 OB04G26850 EPlOBRG00000001643 OB11G11500 OB11G10560 OB04G36760 OB03G10940 OB08G26500 OB04G16590 OB12G18650 OB06G29420 EPlOBRG00000002126 OB07G30540 OB11G12900 OB01G36420 OB03G25490
OB07G31100 OB02G27250 OB03G10630 OB11G27130 OB04G23670 OB02G11090 OB09G11230 OB08G28050 OB08G16810 OB03G31920 OB04G27850 EPlOBRG00000002101 OB07G24810 OB02G25680 OB01G30550 EPlOBRG00000000190 OB05G29600 EPlOBRG00000000579 OB06G14310 OB01G10220 OB01G28420 OB05G22420 OB09G24710 OB03G19490 OB06G10200
OB12G21480 OB05G28100 OB08G25570 OB12G14780 OB06G35620 OB07G12960 OB12G17580 EPlOBRG00000000570 OB02G44040 OB12G18590 OB09G26220 OB07G11640 OB10G24810 OB03G39060 OB0076G10020 OB06G11130 OB06G26110 OB04G35610 OB10G18670 OB01G25600 OB11G23400 OB01G52560 OB05G30420 EPlOBRG00000001572 OB12G26780
OB05G30760 OB03G26190 OB01G32180 OB07G28670 OB09G20080 EPlOBRG00000001747 OB04G35200 OB02G10230 OB03G37800 OB01G39330 OB09G25300 OB09G13720 OB03G17180 OB04G24030 EPlOBRG00000001704 OB01G36690 OB03G11360 OB12G18830 OB01G23200 OB05G19810 OB04G31090 OB10G15270 OB06G19500 OB03G19880 OB09G24270
OB07G18290 OB02G21610 OB03G46120 OB04G15860 OB01G31070 OB01G49220 OB05G21260 EPlOBRG00000000101 OB07G12370 OB02G21720 OB03G29370 OB08G15420 OB11G14380 OB11G23210 OB07G14160 OB01G49230 OB04G18440 OB01G12830 OB08G19790 OB01G48730 EPlOBRG00000001377 OB06G30920 OB02G32370 OB09G16930 OB07G26770
OB11G11430 OB01G35670 OB03G31180 OB05G13720 OB04G16620 OB02G12390 OB10G24760 OB07G11320 OB06G21320 OB11G14330 OB05G17750 OB02G19470 OB06G29300 OB07G21370 OB11G24200 OB02G20140 OB07G16210 OB11G11810 OB11G23010 OB08G29390 OB05G13470 OB12G22150 OB12G19540 OB01G40180 OB06G33510
OB10G13700 OB04G17200 OB11G26290 OB11G12830 OB07G24180 OB03G18610 OB05G25190 OB10G17320 OB06G17980 OB02G22090 OB05G34830 OB10G23090 OB01G32310 OB01G31630 OB02G11880 OB01G50860 OB02G43820 OB06G33870 OB10G12260 OB10G22060 OB09G14360 OB11G10770 OB01G26910 OB01G35450 OB03G38600
OB12G10810 OB05G30290 OB05G10330 EPlOBRG00000000905 OB03G42260 OB08G17730 EPlOBRG00000000934 OB01G53050 EPlOBRG00000001355 OB11G10310 OB10G18040 OB01G55010 OB01G38530 EPlOBRG00000000418 EPlOBRG00000000119 OB06G19250 OB08G15400 OB07G17550 OB06G29230 OB01G29890 OB08G27080 OB06G12790 OB10G18240 OB05G21620 OB05G35010
OB06G12670 OB02G24890 OB10G12450 OB10G19270 OB07G14100 OB03G25370 EPlOBRG00000001869 OB06G34870 OB03G45370 OB07G10450 OB01G38280 OB08G23220 OB02G39310 OB04G15420 OB06G16590 OB01G47530 OB01G18550 OB04G23750 OB04G11200 OB0037G10310 B16-3 OB01G29270 OB04G33870 OB01G52420 OB02G34780
OB01G22270 OB11G25270 OB06G21470 EPlOBRG00000001215 OB11G15320 OB03G28980 OB05G13060 OB06G10800 OB02G23180 OB01G14680 OB06G19000 OB02G42770 OB12G25770 OB07G27920 OB01G30980 OB01G41720 OB04G12770 OB12G11760 OB12G19210 OB11G23810 OB02G26480 OB09G16250 OB03G23950 OB01G46420 OB01G50980
OB07G13910 OB11G10660 OB05G26260 OB01G36520 OB12G23940 OB03G45570 OB08G12040 OB01G39590 OB11G20530 OB11G11410 OB03G25160 OB03G22680 OB02G22660 OB0116G10030 OB02G45380 EPlOBRG00000000164 OB03G19550 OB06G28770 OB01G21550 EPlOBRG00000001347 OB01G47180 OB11G15740 OB01G27570 OB02G19090 OB10G16390
OB04G27050 OB03G28460 OB09G13390 OB01G52150 EPlOBRG00000001773 OB01G27840 OB09G11770 OB11G20930 OB08G26820 OB02G23550 OB01G17620 OB06G18890 OB02G43670 OB08G26950 OB01G11590 EPlOBRG00000000283 OB11G20500 OB04G26380 OB10G23590 OB12G11750 OB01G54420 OB06G22160 OB06G23150 OB03G27520 OB10G17930
OB06G14630 EPlOBRG00000000483 OB07G19730 OB05G24730 EPlOBRG00000001299 OB12G11160 OB05G20990 OB08G26300 EPlOBRG00000001726 OB06G29990 OB10G22510 OB01G37240 EPlOBRG00000000552 OB02G32670 OB02G34210 OB06G10110 OB10G15620 EPlOBRG00000000611 OB05G17290 OB04G27720 OB04G11160 OB08G29110 EPlOBRG00000000055 OB01G30200 OB04G31740
OB03G42550 OB01G17470 OB08G24420 OB01G52850 OB11G23340 OB08G16210 OB06G20790 OB07G12870 OB06G32930 OB08G11400 OB04G31550 OB10G21890 OB02G22880 OB04G32690 OB11G11800 OB02G19810 OB09G17760 OB08G22710 OB02G14650 OB08G12270 OB01G29330 EPlOBRG00000001985 OB06G20060 OB06G10290 OB01G27470
OB01G51710 OB04G21060 OB03G25350 OB05G15960 OB01G42780 OB08G26650 OB12G18660 OB03G39270 OB07G17930 OB01G22450 OB06G30430 OB02G36480 OB04G34680 EPlOBRG00000001811 OB06G20720 OB04G17980 OB06G31310 OB01G25870 OB06G19830 OB02G12270 OB07G29090 OB12G11730 OB08G12250 OB01G23870 OB02G23310
OB07G28250 OB11G17690 OB06G25660 OB04G31310 OB06G29550 OB02G34020 OB12G14770 OB06G22580 OB07G10010 OB04G33370 OB01G28890 OB06G14640 OB07G20380 OB0075G10010 OB05G20420 EPlOBRG00000000750 OB08G28780 OB04G30710 OB01G14290 OB06G27790 OB07G10060 OB02G24490 OB06G18400 OB06G12880 OB08G19210
OB0121G10020 OB02G26310 OB02G44420 OB07G14930 OB02G42790 OB07G13550 OB09G24490 OB10G24860 OB03G30420 OB02G10610 OB01G20750 OB10G12390 EPlOBRG00000000245 OB07G10620 OB06G20210 OB05G25540 OB12G19420 OB07G31580 OB11G24590 OB03G48570 OB01G43300 OB10G24970 EPlOBRG00000000862 OB12G25060 OB04G34100
OB01G38030 OB03G15940 OB06G20400 OB07G11560 OB02G14470 OB07G24420 OB02G26680 OB06G25560 EPlOBRG00000000849
